# Photosynthesis > photophosphorylation > photosystem II > repair and reassembly cycle > assembly factor (HHL1)

Organism: Lupinus albus
Source: MapMan bin assignment (PLAZA 5.0)

Genes assigned to this bin (1):
- Lalb_Chr08g0230761

Identifier: 1.1.1.4.6
Parent bin: Photosynthesis > photophosphorylation > photosystem II > repair and reassembly cycle
